Metabolic network bigg_iJN678 of Synechocystis sp. (strain ATCC 27184 / PCC 6803 / Kazusa): one group of reactions.

- Isopentenyl-diphosphate D-isomerase (IPDDI): dimethylallyl diphosphate <=> isopentenyl diphosphate [cytoplasm]. Genes: fni
- Phosphoribosylanthranilate isomerase (irreversible) (PRAIi): N-(5-phospho-beta-D-ribosyl)anthranilate => 1-(2-carboxyphenylamino)-1-deoxy-D-ribulose 5-phosphate [cytoplasm]. Genes: sll0356
- 1-(5-phosphoribosyl)-5-[(5-phosphoribosylamino)methylideneamino)imidazole-4-carboxamide isomerase (PRMICI): 1-(5-phospho-beta-D-ribosyl)-5-[(5-phospho-beta-D-ribosylamino)methylideneamino]imidazole-4-carboxamide => 5-[(5-phospho-1-deoxy-D-ribulos-1-ylimino)methylamino]-1-(5-phospho-beta-D-ribosyl)imidazole-4-carboxamide [cytoplasm]. Genes: hisA
- 5-methylthioribose-1-phosphate isomerase (MTRI): 5-(methylsulfanyl)-alpha-D-ribose 1-phosphate => 5-(methylsulfanyl)-D-ribulose 1-phosphate [cytoplasm]. Genes: mtnA
- Ribose-5-phosphate isomerase (RPI): alpha-D-ribofuranose 5-phosphate <=> D-ribulose 5-phosphate + 2 H(+) [cytoplasm]. Genes: rpiB or rpiA
- Glucose 6 phosphate isomerase (G6PI3): beta-D-glucose 6-phosphate <=> beta-D-fructose 6-phosphate [cytoplasm]. Genes: pgi
- Glucose-6-phosphate isomerase (PGI): beta-D-fructose 6-phosphate <=> D-glucose 6-phosphate [cytoplasm]. Genes: pgi
- Triose-phosphate isomerase (TPI): glyceraldehyde 3-phosphate <=> 2 H(+) + dihydroxyacetone phosphate [cytoplasm]. Genes: slr0783
- Mannose-6-phosphate isomerase (MAN6PI): beta-D-fructose 6-phosphate <=> alpha-D-mannose 6-phosphate [cytoplasm]. Genes: rfbM

Group: Isomerases: intramolecular oxidoreductases (EC 5.3)
